# Solute transport > primary active transport > V-type ATPase complex > peripheral V1 subcomplex > subunit D

Organism: Aquilegia oxysepala
Source: MapMan bin assignment (PLAZA 5.0)

Genes assigned to this bin (1):
- Aqoxy1G01036

Identifier: 24.1.1.2.4
Parent bin: Solute transport > primary active transport > V-type ATPase complex > peripheral V1 subcomplex
